Organism: Salvia bowleyana
Source: MapMan bin assignment (PLAZA 5.0)

Genes assigned to this bin (1):
- SalBow1G1471

MapMan bin: RNA biosynthesis > RNA polymerase II-dependent transcription > transcription co-activation > MEDIATOR complex > head module > component MED17
Identifier: 15.3.4.4.1.4
Parent bin: RNA biosynthesis > RNA polymerase II-dependent transcription > transcription co-activation > MEDIATOR complex > head module
